Organism: Cellulosimicrobium funkei. Proteins placed by automatic annotation (unreviewed entries).

Other members. Genes: SAMN05518682_3182 (A0A1N6UIJ3)

Pathway: dTDP-L-rhamnose biosynthesis (carbohydrate biosynthesis) in Cellulosimicrobium funkei.
